Organism: Basilea psittacipulmonis DSM 24701. Proteins placed by automatic annotation (unreviewed entries).

Sub-pathway: nicotinate D-ribonucleotide from nicotinate
Step 1 of 1: nicotinate phosphoribosyltransferase (EC 6.3.4.21). Genes: pncB (IX83_01430, A0A077DBX4)
  5-phospho-alpha-D-ribose 1-diphosphate + nicotinate + ATP + H2O = nicotinate beta-D-ribonucleotide + ADP + phosphate + diphosphate [RHEA:36163]

Sub-pathway: deamido-NAD(+) from nicotinate D-ribonucleotide
Step 1 of 1: nicotinate-nucleotide adenylyltransferase (EC 2.7.7.18). Genes: nadD (IX83_04995, A0A077DI08)
  nicotinate beta-D-ribonucleotide + ATP + H(+) = deamido-NAD(+) + diphosphate [RHEA:22860]

Sub-pathway: NAD(+) from deamido-NAD(+) (L-Gln route)
Step 1 of 1: NAD(+) synthase (glutamine-hydrolyzing) (EC 6.3.5.1). Genes: nadE (IX83_05510, A0A077DDY6)
  deamido-NAD(+) + L-glutamine + ATP + H2O = L-glutamate + AMP + diphosphate + NAD(+) + H(+) [RHEA:24384]

Pathway: NAD(+) biosynthesis (cofactor biosynthesis) in Basilea psittacipulmonis DSM 24701.
